One subsystem of KBase model GCF_000026045.1, a genome-scale metabolic model of Natronomonas pharaonis DSM 2160: 10 reactions and 8 genes.
The model file names no subsystems; reactions are grouped by the subsystem or pathway that their identifiers have in BiGG, VMH, KEGG or MetaCyc, so a group may be only a fragment of its pathway.

1. (R)-Mevalonate:NADP+ oxidoreductase (CoA acylating), EC 1.1.1.34
   2 NADPH + 2 H+ + HMG-CoA => 2 NADP + CoA + Mevalonic acid  (cytosol)

2. ATP:(R)-mevalonate 5-phosphotransferase, EC 2.7.1.36
   ATP + Mevalonic acid <=> ADP + H+ + 5-phosphomevalonate  (cytosol)
   Genes: mvk

3. ATP:(R)-5-phosphomevalonate phosphotransferase, EC 2.7.4.2
   ATP + H+ + 5-phosphomevalonate => ADP + 5-diphosphomevalonate  (cytosol)

4. ATP:(R)-5-diphosphomevalonate carboxy-lyase (adding ATP; isopentenyl-diphosphate-forming), EC 4.1.1.33
   ATP + 5-diphosphomevalonate => ADP + Phosphate + CO2 + Isopentenyldiphosphate  (cytosol)
   Genes: mvaD

5. trans,trans-Farnesyl-diphosphate:isopentenyl-diphosphate farnesyltranstransferase, EC 2.5.1.29
   Isopentenyldiphosphate + Farnesyldiphosphate => PPi + H+ + Geranylgeranyl diphosphate  (cytosol)
   Genes: idsA3 and NP_RS11250 and NP_RS01545

6. Isopentenyl-diphosphate delta3-delta2-isomerase, EC 5.3.3.2
   Isopentenyldiphosphate <=> DMAPP  (cytosol)
   Genes: NP_RS11890 or fni

7. Dimethylallyl-diphosphate:isopentenyl-diphosphate, EC 2.5.1.1
   Isopentenyldiphosphate + DMAPP => PPi + H+ + Geranyldiphosphate  (cytosol)
   Genes: NP_RS01545 and idsA3 and NP_RS11250

8. Geranyl-diphosphate:isopentenyl-diphosphate geranyltrans-transferase, EC 2.5.1.10
   Isopentenyldiphosphate + Geranyldiphosphate => PPi + H+ + Farnesyldiphosphate  (cytosol)
   Genes: NP_RS01545 and idsA3 and NP_RS11250

9. Undecaprenyl diphosphate synthase, EC 2.5.1.31
   8 Isopentenyldiphosphate + Farnesyldiphosphate <=> 8 PPi + 8 H+ + Bactoprenyl diphosphate  (cytosol)
   Genes: NP_RS11220

10. (2E,6E)-farnesyl-diphosphate:isopentenyl-diphosphate farnesyltranstransferase (adding 3 isopentenyl units), EC 2.5.1.83
   3 Isopentenyldiphosphate + Farnesyldiphosphate => 3 PPi + 3 H+ + all-trans-Hexaprenyl diphosphate  (cytosol)

Subsystem: Terpenoid backbone biosynthesis